# Protein homeostasis > ubiquitin-proteasome system > ubiquitin-fold protein deconjugation > SUMO deconjugation > protease (OTS)

Organism: Oryza sativa ssp. japonica
Source: MapMan bin assignment (PLAZA 5.0)

Genes assigned to this bin (2):
- LOC4341072 (ubiquitin-like-specific protease 1D)
- LOC4352746 (ubiquitin-like-specific protease 1C)

Identifier: 19.2.3.2.3
Parent bin: Protein homeostasis > ubiquitin-proteasome system > ubiquitin-fold protein deconjugation > SUMO deconjugation
